Organism: Rattus norvegicus (translated from human by orthology)
Evidence: text mining, prediction, high-throughput screens or automatic expansion of pathway diagrams; not curated as such by hand

Text-mined or predicted regulation:
- Transcription factors without a cited paper, each regulates transcription of [this gene product]: A0A8I5ZMQ8 [PAZAR, DoRothEA confidence D]; Brf2 [ReMap, DoRothEA confidence D]

Target: A6I5X7
Identifier: A6I5X7